Clusters of the STRING functional association network
Organism: Sus scrofa
Each line gives the genes, then the name.

PHF10, SMARCB1, SMARCE1, SMARCC2, SMARCA4, SMARCD1 -> npBAF complex
BRD9, SS18, BCL7A, SMARCD2, BCL7C -> BCL7, N-terminal conserver region, and SWIB domain
PRR13, ACTRT1, DOT1L, MLLT10, MLLT6 -> Histone H3-K79 methylation, and Extended PHD (ePHD) domain
DAXX, DFFA, ASF1A, UBN1, HMGB2, ATRX, TLK1, LOC100621480, DFFB, HMGA1, HIRA, H1-4, TLK2, CABIN1, H1-0, HMGA2 -> Formation of Senescence-Associated Heterochromatin Foci (SAHF), and Apoptosis induced DNA fragmentation
DAXX, ASF1A, UBN1, ATRX, TLK1, LOC100621480, HMGA1, HIRA, TLK2, CABIN1, HMGA2 -> Formation of Senescence-Associated Heterochromatin Foci (SAHF), and Response to diamide
ASF1A, UBN1, TLK1, HIRA, TLK2, CABIN1 -> Formation of Senescence-Associated Heterochromatin Foci (SAHF), and Regulation of chromatin organization
DFFA, HMGB2, DFFB, H1-4, H1-0 -> Apoptosis induced DNA fragmentation
PRMT8, KIAA0754, WDR77, SMYD1, SMYD3, SMYD4, SETD4, PRMT3, MAP3K2, DDAH2, BCDIN3D, PRMT7, PRMT5, MAP3K3, SETD7, MACF1, KIAA1958, PRMT6, RRNAD1, HELZ, ASMTL, RC3H2, PRMT1, PRDM15, CLNS1A, SMYD5, SETD6, CCM2, RTN4RL1 -> Mixed, incl. Protein arginine N-methyltransferase, and SET domain
PRMT8, WDR77, SETD4, PRMT3, DDAH2, BCDIN3D, PRMT7, PRMT5, SETD7, KIAA1958, PRMT6, RRNAD1, ASMTL, PRMT1, PRDM15, CLNS1A, SETD6 -> Mixed, incl. Protein arginine N-methyltransferase, and Rubisco LSMT substrate-binding
WDR77, DDAH2, PRMT7, PRMT5, PRMT1, CLNS1A -> Histone methyltransferase activity (H4-R3 specific), and Splicing factor binding
PRMT8, SETD4, KIAA1958, RRNAD1, ASMTL, PRDM15 -> Mixed, incl. Dimerisation domain, and Peptidyl-arginine methylation, to asymmetrical-dimethyl arginine
SMYD1, SMYD3, SMYD4, MAP3K2, MAP3K3, SMYD5, CCM2, RTN4RL1 -> Mitogen-activated protein kinase kinase kinase 2/3, PB1 domain, and Zinc finger, MYND-type
TAF11, GTF2A1, TAF4B, MNAT1, GTF2B, TAF5, TAF3, GTF2H1, C11orf88, GTF2E2, TAF15, TAF10, TAF1, TAF7, TAF4, TAF2, ERCC2, A0A286ZZK3_PIG, GTF2F2, CCNH, GTF2H2, GTF2F1, GTF2H3, TAF12, ERCC3, A0A287ARI6_PIG, A0A287ATR9_PIG, GTF2A1L, TAF8, A0A287B4W4_PIG, TAF9B, TAF6, TAF13, TAF7L, TAF9, GTF2H5, A0A5G2R321_PIG, GTF2A2, CDK7 -> Basal transcription factors, and Transcription initiation factor IIA, gamma subunit
TAF11, GTF2A1, TAF4B, MNAT1, GTF2B, TAF5, TAF3, GTF2H1, GTF2E2, TAF10, TAF1, TAF7, TAF4, TAF2, ERCC2, GTF2F2, CCNH, GTF2H2, GTF2F1, GTF2H3, TAF12, ERCC3, A0A287ATR9_PIG, GTF2A1L, TAF8, TAF9B, TAF6, TAF13, TAF7L, TAF9, GTF2H5, A0A5G2R321_PIG, GTF2A2, CDK7 -> Basal transcription factors
TAF11, TAF4B, TAF5, TAF3, TAF10, TAF1, TAF7, TAF4, TAF2, TAF12, TAF8, TAF9B, TAF6, TAF13, TAF9 -> Transcription factor TFIID complex
TAF11, TAF5, TAF10, TAF1, TAF4, TAF2, TAF12, TAF8, TAF6, TAF9 -> Transcription factor TFTC complex, and TAFII28-like protein domain
TAF5, TAF10, TAF4, TAF12, TAF6 -> Transcription factor TFTC complex
MNAT1, GTF2B, GTF2H1, GTF2E2, ERCC2, GTF2F2, CCNH, GTF2H2, GTF2F1, GTF2H3, ERCC3, CDK7 -> Transcription factor TFIIH holo complex, and Transcription factor TFIIF complex
GTF2H1, ERCC2, GTF2H2, GTF2H3, ERCC3 -> Transcription factor TFIIH holo complex
MED25, MED14, MED19, MED16, MED26, MED10, MED24, MED1, MED13, MED11, MED9, MED23, MED15, MED31, MED18, MED28, MED27, MED22, MED30, ACSF3, MED20, MED4, CCNC, CDK19, TRIP4, MED12L, MED12, MED8, MED6, QKI, MED13L, MED17, CDK8, MED7, MED21 -> Mediator complex
MED14, MED19, MED16, MED26, MED10, MED24, MED1, MED13, MED11, MED9, MED23, MED31, MED18, MED28, MED27, MED22, MED30, MED20, MED4, CCNC, MED12L, MED12, MED8, MED6, MED13L, MED17, CDK8, MED7, MED21 -> Mediator complex
MED14, MED19, MED16, MED10, MED24, MED1, MED11, MED23, MED31, MED18, MED28, MED27, MED22, MED30, MED20, MED4, MED6, MED17, MED7, MED21 -> Core mediator complex
MED19, MED10, MED11, MED23, MED31, MED18, MED28, MED22, MED6, MED7, MED21 -> Core mediator complex
MED10, MED31, MED6, MED7, MED21 -> Mediator complex, subunit Med7/Med21-like, and Core mediator complex
MED14, MED16, MED27, MED4, MED17 -> Core mediator complex
MED13, CCNC, MED12L, MED12, MED13L, CDK8 -> MID domain of medPIWI, and Eukaryotic Mediator 12 subunit domain
MED25, MED15, ACSF3, TRIP4, QKI -> Mixed, incl. Med25/PTOV1, and The ASCH domain adopts a beta-barrel fold similar to that of the PUA domain. It is thought to function as an RNA-binding domain during coactivation, RNA-processing and possibly during prokaryotic translation regulation PUBMED:16322048.
DRAP1, TBPL1, TBP, BTAF1, DR1 -> Negative cofactor 2 complex, and TATA-box binding protein
POLR2F, NELFE, CCNK, CINP, F1SBB9_PIG, KHDC3L, ELL3, CDK9, CTDP1, PRR30, CDC73, CTR9, MLLT1, ELOF1, CCNT2, CDK13, SUPT6H, SIDT1, AFF4, EAF1, AFF1, POLR2C, SUPT16H, POLR2B, POLR2A, RTF1, SSRP1, POLR2K, POLR2E, A0A286ZM92_PIG, NELFCD, SUPT4H1, ELL2, POLR2D, POLR2I, LEO1, A0A287B549_PIG, CDK12, LOC110259265, NELFB, RRBP1, NELFA, MLLT3, A0A5G2QB68_PIG, LOC106506965, PAF1, POLR2J, ELL, POLR2G, POLR2H, IWS1, CCNT1, TCEA1, EAF2, SUPT5H -> Formation of RNA Pol II elongation complex, and Transcription elongation from RNA polymerase II promoter
POLR2F, NELFE, CCNK, CINP, F1SBB9_PIG, KHDC3L, ELL3, CDK9, CTDP1, CDC73, CTR9, MLLT1, ELOF1, CCNT2, CDK13, SUPT6H, AFF4, EAF1, AFF1, POLR2C, SUPT16H, POLR2B, POLR2A, RTF1, SSRP1, POLR2K, POLR2E, NELFCD, SUPT4H1, ELL2, POLR2D, POLR2I, LEO1, CDK12, LOC110259265, NELFB, RRBP1, NELFA, MLLT3, A0A5G2QB68_PIG, PAF1, POLR2J, ELL, POLR2G, POLR2H, IWS1, CCNT1, TCEA1, EAF2, SUPT5H -> Formation of RNA Pol II elongation complex, and Transcription elongation from RNA polymerase II promoter
POLR2F, NELFE, CINP, F1SBB9_PIG, KHDC3L, CTDP1, CDC73, CTR9, ELOF1, SUPT6H, POLR2C, SUPT16H, POLR2B, POLR2A, RTF1, SSRP1, POLR2K, POLR2E, NELFCD, SUPT4H1, POLR2D, POLR2I, LEO1, LOC110259265, NELFB, NELFA, PAF1, POLR2J, POLR2G, POLR2H, IWS1, TCEA1, SUPT5H -> Formation of RNA Pol II elongation complex, and RNA polymerase, RBP11-like subunit
POLR2F, F1SBB9_PIG, CTDP1, CDC73, CTR9, ELOF1, SUPT6H, POLR2C, SUPT16H, POLR2B, POLR2A, RTF1, SSRP1, POLR2K, POLR2E, SUPT4H1, POLR2D, POLR2I, LEO1, PAF1, POLR2J, POLR2G, POLR2H, IWS1, TCEA1, SUPT5H -> RNA polymerase II, core complex, and Transcription elongation from RNA polymerase II promoter
POLR2F, F1SBB9_PIG, CDC73, CTR9, POLR2C, SUPT16H, POLR2B, POLR2A, RTF1, SSRP1, POLR2K, POLR2E, SUPT4H1, POLR2D, POLR2I, LEO1, PAF1, POLR2J, POLR2G, POLR2H, SUPT5H -> RNA polymerase II, core complex, and Cdc73/Paf1 complex
POLR2F, POLR2C, POLR2B, POLR2A, POLR2K, POLR2E, POLR2D, POLR2I, POLR2G, POLR2H -> RNA polymerase II, core complex
POLR2F, POLR2E, POLR2I, POLR2G, POLR2H -> RNA polymerase II, core complex
CDC73, CTR9, RTF1, LEO1, PAF1 -> Cdc73/Paf1 complex
ELL3, CDK9, MLLT1, CCNT2, AFF4, EAF1, AFF1, ELL2, MLLT3, ELL, CCNT1, EAF2 -> Mixed, incl. Super elongation complex, and P-TEFb complex
MLLT1, EAF1, AFF1, MLLT3, ELL, EAF2 -> Super elongation complex, and YEATS family
CDK9, CCNT2, AFF4, ELL2, CCNT1 -> P-TEFb complex, and AF4/FMR2 family
POLR3H, GTF3C6, TBPL2, SNAPC3, POLR1E, GTF3C4, POLR3GL, POLR3C, POLR3F, GTF3C1, POLR3E, POLR3K, POLR1A, POLR1D, POLR3D, SNAPC2, BDP1, POLR3B, POLR3G, TWISTNB, GTF3C2, POLR3A, SNAPC5, GTF3C5, POLR1B, BRF1, CRCP, BRF2, SNAPC4, SNAPC1, RRN3, ZNRD1, CD3EAP, A0A287BNZ4_PIG, POLR1C, GTF3C3 -> RNA Polymerase III Transcription, and RNA polymerase I complex
